Organism: Rhodotorula graminis WP1. Proteins placed by automatic annotation (unreviewed entries).

Sub-pathway: glutathione from L-cysteine and L-glutamate
Step 1 of 2: glutamate--cysteine ligase (EC 6.3.2.2). Genes: RHOBADRAFT_56366 (A0A0P9EEE2)
  L-cysteine + L-glutamate + ATP = gamma-L-glutamyl-L-cysteine + ADP + phosphate + H(+) [RHEA:13285]
Step 2 of 2: glutathione synthase (EC 6.3.2.3). Genes: RHOBADRAFT_18343 (A0A0P9ET97)
  gamma-L-glutamyl-L-cysteine + glycine + ATP = glutathione + ADP + phosphate + H(+) [RHEA:13557]

Pathway: glutathione biosynthesis (sulfur metabolism) in Rhodotorula graminis WP1.
